A KEGG organism pathway
Organism: Virgibacillus phasianinus (Prokaryotes > Bacteria > Bacilli > Virgibacillus)
Projected from a reference pathway through KEGG orthologs, so not all of it need apply to this organism.

Interactions and regulation (reference wiring, genes placed by orthology)
Orthophosphate is linked to the complex of CFK37_14035 [pstB] + pstA + pstC + CFK37_14020 [pstS] (relation type not given).
L-Glutamine is linked to the complex of CFK37_12475 [glnQ] + CFK37_12480 [glnP] + CFK37_12485 [glnH] (relation type not given).
Teichoic acid is linked to the complex of CFK37_08200 [tagH] + CFK37_08195 [tagG] (relation type not given).
Alkanesulfonate is linked to the complex of CFK37_10125 [ssuB] + CFK37_10130 [ssuC] + CFK37_10135 [ssuA] (relation type not given).
Hemine is linked to the complex of CFK37_04925 [hrtA] + CFK37_04930 [hrtB] (relation type not given).
Fe3+ is linked to the complex of CFK37_10360 [afuC] + CFK37_10365 [afuB] + CFK37_10355 [afuA] (relation type not given).
Molybdate is linked to the complex of CFK37_06260 [modC] + modB + modA (relation type not given).
L-Cystine is linked to the complex of CFK37_10835 [tcyC] + CFK37_10840 [tcyB] + CFK37_10845 [tcyA] (relation type not given).
Bacitracin is linked to the complex of CFK37_19530 [bceA] + CFK37_19525 [bceB] (relation type not given).
Maltose/Maltodextrin is linked to CFK37_01025 [msmX] (relation type not given).
Betaine/Choline/L-Proline is linked to the complex of CFK37_18480 [proV]/CFK37_00915 [proV] + CFK37_00910 [proW]/CFK37_18485 [proW] + CFK37_09390 [proX] group (CFK37_09390 [proX], CFK37_09535 [proX], CFK37_18490 [proX], CFK37_00905 [proX]) (relation type not given).
Betaine/Choline/L-Proline is linked to the complex of CFK37_15320 [opuA]/CFK37_06830 [opuA] + CFK37_15315 [opuC]/CFK37_06835 [opuBD]/CFK37_06845 [opuBD] + CFK37_15315 [opuC]/CFK37_06840 [opuC] (relation type not given).
Galactose oligosaccharide/Cyclomaltodextrin/Maltodextrin is linked to the complex of CFK37_01025 [msmX] + CFK37_11135 [ganQ] + CFK37_11130 [ganP] + CFK37_11125 [cycB] (relation type not given).
Melibiose/Raffinose/Isomaltotriose is linked to CFK37_01025 [msmX] (relation type not given).
Mannitol/D-Sorbitol is linked to CFK37_01025 [msmX] (relation type not given).
D-Methionine is linked to the complex of CFK37_11980 [metN] + CFK37_11985 [metI] + CFK37_11990 [metQ] (relation type not given).
Sucrose/Maltose/alpha,alpha-Trehalose is linked to CFK37_01025 [msmX] (relation type not given).
Aldotetraouronic acid is linked to the complex of CFK37_08580 [lplC] + CFK37_08575 [lplB] + CFK37_08585 [lplA] (relation type not given).
Oligopeptide is linked to the complex of CFK37_07365 [oppF] + CFK37_07360 [oppD] + CFK37_07355 [oppC] + CFK37_07350 [oppB] + CFK37_11650 [oppA] group (CFK37_11650 [oppA], CFK37_05870 [oppA], CFK37_05875 [oppA], CFK37_10335 [oppA], CFK37_10430 [oppA], CFK37_07335 [oppA], CFK37_07345 [oppA], CFK37_10550 [oppA], CFK37_10660 [oppA], CFK37_18090 [oppA], CFK37_14460 [oppA]) (relation type not given).
alpha,alpha-Trehalose/Maltose is linked to the complex of CFK37_10625 [thuG] + CFK37_10620 [thuF] + CFK37_10615 [thuE]/CFK37_10610 [thuE] (relation type not given).
N-Acetyl-D-glucosamine is linked to the complex of CFK37_08480 [ngcG]/CFK37_11200 [ngcG] + CFK37_11195 [ngcF]/CFK37_08475 [ngcF] + CFK37_11190 [ngcE]/CFK37_08470 [ngcE] (relation type not given).
Glutathione is linked to the complex of CFK37_09255 [gsiD] + CFK37_09250 [gsiC] + CFK37_09245 [gsiB] (relation type not given).
Cellobiose is linked to CFK37_01025 [msmX] (relation type not given).
alpha-1,5-L-Arabinobiose/alpha-1,5-L-Arabinotriose/alpha-1,5-L-Arabinotetraose is linked to CFK37_01025 [msmX] (relation type not given).
Chitobiose is linked to CFK37_01025 [msmX] (relation type not given).
Fe(III)hydroxamate is linked to the complex of CFK37_17630 [fhuD]/CFK37_16795 [fhuD] + CFK37_16790 [fhuB] (relation type not given).
D-Glucose/D-Mannose is linked to the complex of CFK37_01025 [msmX] + CFK37_10290 [gtsC] + CFK37_10285 [gtsB] + CFK37_10280 [gtsA] (relation type not given).
Adenosine/Inosine/Uridine is linked to the complex of CFK37_15560 [bmpA] + CFK37_15545 [nupC] + CFK37_15555 [nupA] + CFK37_15550 [nupB] (relation type not given).
Zinc cation is linked to the complex of CFK37_11915 [znuC] + CFK37_11910 [znuB] + CFK37_11920 [znuA] (relation type not given).
D-Galactofuranose is linked to the complex of CFK37_09090 [ytfR] + CFK37_09095 [ytfT]/CFK37_09100 [ytfT] (relation type not given).
Biotin is linked to CFK37_17930 [bioY] group (CFK37_17930 [bioY], CFK37_12295 [bioY], CFK37_11305 [bioY], CFK37_04240 [bioY]) (relation type not given).
Biotin is linked to the complex of CFK37_06685 [ecfT]/CFK37_05310 [ecfT] + CFK37_05320 [ecfA1] + CFK37_17930 [bioY] group + CFK37_05315 [ecfA2] (relation type not given).

Genes
CFK37_10135: ABC transporter substrate-binding protein [K15553]
CFK37_10130: ABC transporter permease [K15554]
CFK37_10125: nitrate/sulfonate/bicarbonate ABC transporter ATP-binding protein [K15555; EC 7.6.2.14]
modA (CFK37_06270): molybdate ABC transporter substrate-binding protein [K02020]
modB (CFK37_06265): molybdate ABC transporter permease subunit [K02018]
CFK37_06260: ABC transporter [K02017; EC 7.3.2.5]
CFK37_10355: iron ABC transporter substrate-binding protein [K02012]
CFK37_10365: iron ABC transporter permease [K02011]
CFK37_10360: spermidine/putrescine ABC transporter ATP-binding protein [K02010; EC 7.2.2.7]
CFK37_09390: glycine/betaine ABC transporter [K02002]
CFK37_09535: glycine/betaine ABC transporter [K02002]
CFK37_18490: ABC transporter substrate-binding protein [K02002]
CFK37_00905: glycine/betaine ABC transporter [K02002]
CFK37_00910: glycine/betaine ABC transporter [K02001]
CFK37_18485: choline ABC transporter permease subunit [K02001]
CFK37_18480: ABC transporter ATP-binding protein [K02000; EC 7.6.2.9]
CFK37_00915: glycine betaine/L-proline ABC transporter ATP-binding protein [K02000; EC 7.6.2.9]
CFK37_15315: glycine/betaine ABC transporter permease [K05845, K05846]
CFK37_06840: osmoprotectant ABC transporter substrate-binding protein [K05845]
CFK37_06835: choline ABC transporter permease [K05846]
CFK37_06845: amino acid ABC transporter permease [K05846]
CFK37_15320: choline ABC transporter ATP-binding protein [K05847; EC 7.6.2.9]
CFK37_06830: glycine/betaine ABC transporter ATP-binding protein [K05847; EC 7.6.2.9]
CFK37_01025: sugar ABC transporter ATP-binding protein [K10112; EC 7.5.2.-]
CFK37_11125: ABC transporter substrate-binding protein [K15770]
CFK37_11130: sugar ABC transporter permease [K15771]
CFK37_11135: sugar ABC transporter permease [K15772]
CFK37_08585: ABC transporter substrate-binding protein [K17318]
CFK37_08575: sugar ABC transporter permease [K17319]
CFK37_08580: sugar ABC transporter permease [K17320]
CFK37_10615: ABC transporter substrate-binding protein [K10236]
CFK37_10610: ABC transporter substrate-binding protein [K10236]
CFK37_10620: ABC transporter permease [K10237]
CFK37_10625: sugar ABC transporter permease [K10238]
CFK37_11190: sugar ABC transporter substrate-binding protein [K10200]
CFK37_08470: carbohydrate ABC transporter substrate-binding protein [K10200]
CFK37_11195: ABC transporter permease [K10201]
CFK37_08475: ABC transporter permease [K10201]
CFK37_08480: ABC transporter [K10202]
CFK37_11200: sugar ABC transporter permease [K10202]
CFK37_15560: BMP family ABC transporter substrate-binding protein [K07335]
CFK37_15550: branched-chain amino acid ABC transporter permease [K23535]
CFK37_15545: sugar ABC transporter permease [K23536]
CFK37_15555: heme ABC transporter ATP-binding protein [K23537]
CFK37_10280: ABC transporter substrate-binding protein [K17315]
CFK37_10285: sugar ABC transporter permease [K17316]
CFK37_10290: ABC transporter permease [K17317]
CFK37_09095: sugar ABC transporter permease [K23509]
CFK37_09100: sugar ABC transporter permease YjfF [K23509]
CFK37_09090: sugar ABC transporter ATP-binding protein [K10820; EC 7.5.2.9]
CFK37_14020: phosphate-binding protein [K02040]
pstC (CFK37_14025): phosphate ABC transporter permease subunit PstC [K02037]
pstA (CFK37_14030): phosphate ABC transporter, permease protein PstA [K02038]
CFK37_14035: phosphate ABC transporter ATP-binding protein [K02036; EC 7.3.2.1]
CFK37_12485: glutamine ABC transporter substrate-binding protein [K10036]
CFK37_12480: nickel transporter [K10037]
CFK37_12475: peptide ABC transporter ATP-binding protein [K10038; EC 7.4.2.1]
CFK37_10845: amino acid ABC transporter substrate-binding protein [K02424]
CFK37_10840: cysteine ABC transporter permease [K10009]
CFK37_10835: ectoine/hydroxyectoine ABC transporter ATP-binding protein EhuA [K10010; EC 7.4.2.1]
CFK37_11990: methionine ABC transporter substrate-binding protein [K02073]
CFK37_11985: methionine ABC transporter permease [K02072]
CFK37_11980: methionine ABC transporter ATP-binding protein [K02071]
CFK37_11650: peptide ABC transporter substrate-binding protein [K15580]
CFK37_05870: peptide ABC transporter substrate-binding protein [K15580]
CFK37_05875: peptide ABC transporter substrate-binding protein [K15580]
CFK37_10335: peptide ABC transporter substrate-binding protein [K15580]
CFK37_10430: peptide ABC transporter substrate-binding protein [K15580]
CFK37_07335: peptide ABC transporter substrate-binding protein [K15580]
CFK37_07345: peptide ABC transporter substrate-binding protein [K15580]
CFK37_10550: peptide ABC transporter substrate-binding protein [K15580]
CFK37_10660: peptide ABC transporter substrate-binding protein [K15580]
CFK37_18090: peptide ABC transporter substrate-binding protein [K15580]
CFK37_14460: peptide ABC transporter substrate-binding protein [K15580]
CFK37_07350: peptide ABC transporter permease [K15581]
CFK37_07355: peptide ABC transporter permease [K15582]
CFK37_07360: peptide ABC transporter ATP-binding protein [K15583]
CFK37_07365: peptide ABC transporter ATP-binding protein [K10823]
CFK37_09245: glutathione ABC transporter substrate-binding protein GsiB [K13889]
CFK37_09250: glutathione ABC transporter permease GsiC [K13890]
CFK37_09255: glutathione ABC transporter permease [K13891]
CFK37_17630: ferrichrome ABC transporter substrate-binding protein [K23227]
CFK37_16795: ferrichrome ABC transporter substrate-binding protein [K23227]
CFK37_16790: Fe3+-hydroxamate ABC transporter permease FhuB [K23228]
CFK37_11920: adhesin [K09815]
CFK37_11910: metal ABC transporter permease [K09816]
CFK37_11915: zinc ABC transporter ATP-binding protein [K09817; EC 7.2.2.20]
CFK37_17930: BioY family transporter [K03523]
CFK37_12295: BioY family transporter [K03523]
CFK37_11305: biotin transporter BioY [K03523]
CFK37_04240: BioY family transporter [K03523]
CFK37_06685: hypothetical protein [K16785]
CFK37_05310: transporter [K16785]
CFK37_05320: energy-coupling factor transporter ATPase [K16786; EC 7.-.-.-]
CFK37_05315: energy-coupling factor ABC transporter ATP-binding protein [K16787; EC 7.-.-.-]
CFK37_08195: teichoic acid ABC transporter permease [K09692]
CFK37_08200: hypothetical protein [K09693; EC 7.5.2.4]
CFK37_04930: ABC transporter permease [K09813]
CFK37_04925: hemin ABC transporter ATP-binding protein [K09814; EC 7.6.2.-]
CFK37_19525: cell division protein FtsX [K11632]
CFK37_19530: bacitracin ABC transporter ATP-binding protein [K11631]
CFK37_11525: cell division protein FtsX [K09811]
ftsE (CFK37_11520): cell division ATP-binding protein FtsE [K09812]
CFK37_01155: multidrug ABC transporter permease/ATP-binding protein [K18889]
CFK37_16500: multidrug ABC transporter ATP-binding protein [K18889]
CFK37_16495: multidrug ABC transporter ATP-binding protein [K18890]
CFK37_01150: multidrug ABC transporter permease [K18890]
CFK37_06980: multidrug ABC transporter ATP-binding protein [K18887]
CFK37_00195: ABC transporter ATP-binding protein [K18887]
CFK37_06975: ABC transporter [K18888]
CFK37_00200: multidrug ABC transporter ATP-binding protein [K18888]

Compounds on the reference map, across all species
Orthophosphate; L-Glutamate; D-Glucose; Heme; Manganese; Glycine; Zinc cation; L-Alanine; L-Lysine; L-Aspartate; Glutathione; Sulfate; L-Arginine; L-Glutamine; L-Serine; Copper; L-Ornithine; L-Phenylalanine; Urea; Nitrite; Sucrose; sn-Glycerol 3-phosphate; D-Fructose; Oligopeptide; Dipeptide; Choline; Glycerol; Biotin; D-Ribose; L-Leucine; Putrescine; L-Histidine; myo-Inositol; N-Acetyl-D-glucosamine; L-Proline; L-Amino acid; D-Mannose; Cobalt ion; D-Xylose; L-Valine; Cellobiose; L-Threonine; Maltose; Adenosine; Lactose; Nitrate; Taurine; Riboflavin; L-Arabinose; HCO3-; Nickel; Inosine; Uridine; Spermidine; Thiosulfate; Deoxyguanosine; D-Galacturonate; Lipopolysaccharide; Thiamine; Xylitol; Guanosine; Mannitol; L-Isoleucine; 5-Aminolevulinate; Pectate; Cytidine; Carnitine; L-Cystine; Raffinose; Erythritol; Deoxyuridine; Deoxyadenosine; Betaine; D-Sorbitol; D-Methionine; Phospholipid; Deoxycytidine; Choline sulfate; Cyclomaltodextrin; alpha,alpha-Trehalose; Orthophosphoric monoester; Hydroxyproline; Inositol 1-phosphate; 4-Trimethylammoniobutanoate; 4-Amino-5-hydroxymethyl-2-methylpyrimidine; Sodium cation; Cyanate; D-Allose; Phthalate; Xylobiose; Bacitracin; Chitobiose; Nopaline; D-Rhamnose; Xanthosine; Lipoprotein; Maltotriose; Maltodextrin; Oleandomycin; Isomaltotriose; Digalacturonate; 2-Aminoethylphosphonate; Galactose oligosaccharide; Methyl beta-D-galactoside; (E)-4-(Trimethylammonio)but-2-enoate; Octopine; Ciprofloxacin; Melibiose; Deoxyinosine; Vitamin B12; Fe(III)hydroxamate; Fe(III)dicitrate; Fe-enterobactin; Molybdate; Norfloxacin; Capsular polysaccharide; Lipo-oligosaccharide; Teichoic acid; Hemine; Sparfloxacin; Moxifloxacin; Polymyxin B; Colistin sulfate; Fe2+; Fe3+; Alkanesulfonate; Coelichelin; AI-2; Mannopine; Nickel(2+); N-Formyl-4-amino-5-aminomethyl-2-methylpyrimidine; alpha-1,5-L-Arabinobiose; alpha-1,5-L-Arabinotriose; alpha-1,5-L-Arabinotetraose; Aldotetraouronic acid; Tungstate; D-Galactofuranose; S-Methyl-L-cysteine; Maltotetraose

Name of this pathway: ABC transporters - Virgibacillus phasianinus
KEGG pathway vil02010
Class: Environmental Information Processing > Membrane transport

The ATP-binding cassette (ABC) transporters form one of the largest known protein families, and are widespread in bacteria, archaea, and eukaryotes. They couple ATP hydrolysis to active transport of a wide variety of substrates such as ions, sugars, lipids, sterols, peptides, proteins, and drugs. The structure of a prokaryotic ABC transporter usually consists of three components; typically two integral membrane proteins each having six transmembrane segments, two peripheral proteins that bind and hydrolyze ATP, and a periplasmic (or lipoprotein) substrate-binding protein. Many of the genes for the three components form operons as in fact observed in many bacterial and archaeal genomes. On the other hand, in a typical eukaryotic ABC transporter, the membrane spanning protein and the ATP-binding protein are fused, forming a multi-domain protein with the membrane-spanning domain (MSD) and the nucleotide-binding domain (NBD).
